Organism: Phyllostachys edulis
Source: MapMan bin assignment (PLAZA 5.0)

Genes assigned to this bin (6):
PH02Gene30378, PH02Gene24244, PH02Gene39004, PH02Gene19370, PH02Gene23915, PH02Gene22457

MapMan bin: Phytohormone action > signalling peptides > NCRP (non-cysteine-rich-peptide) category > IDL-peptide activity > IDA/IDL-peptide receptor (HAESA)
Identifier: 11.10.1.5.2
Parent bin: Phytohormone action > signalling peptides > NCRP (non-cysteine-rich-peptide) category > IDL-peptide activity
